Organism: Solanum lycopersicum
Source: MapMan bin assignment (MapMan store resource 539)

Genes assigned to this bin (1):
- wee1 (protein kinase WEE1)

MapMan bin: Protein modification > phosphorylation > protein kinase (WEE)
Identifier: 18.4.19
Parent bin: Protein modification > phosphorylation
